Pathway: RNA polymerase - Hyphomicrobium denitrificans ATCC 51888
KEGG pathway hdn03020
Organism: Hyphomicrobium denitrificans ATCC 51888 (Prokaryotes > Bacteria > Alphaproteobacteria > Hyphomicrobium)
Projected from a reference pathway through KEGG orthologs, so not all of it need apply to this organism.
Class: Genetic Information Processing > Transcription

Genes
* Hden_1010: DNA-directed RNA polymerase, beta subunit [K03043; EC 2.7.7.6]
* Hden_1011: DNA-directed RNA polymerase, beta' subunit [K03046; EC 2.7.7.6]
* Hden_1041: DNA-directed RNA polymerase, alpha subunit [K03040; EC 2.7.7.6]
* Hden_2247: DNA-directed RNA polymerase, omega subunit [K03060; EC 2.7.7.6]
